L-phenylalanine biosynthesis in Geobacter argillaceus

Class: Amino-acid biosynthesis. Proteins placed by automatic annotation (unreviewed entries).

Sub-pathway: phenylpyruvate from prephenate
Step 1 of 1: prephenate dehydratase (EC 4.2.1.51); chorismate mutase (EC 5.4.99.5). Genes: JN12_00617 (A0A562WQM3)
  prephenate + H(+) = 3-phenylpyruvate + CO2 + H2O [RHEA:21648]
  chorismate = prephenate [RHEA:13897]
